A KEGG organism pathway
Organism: Garra rufa (doctor fish) (Eukaryotes > Animals > Fishes > Cypriniformes) (part 4 of 14)
Genes are placed on KEGG's reference pathway by orthology. The organism may not use every step.

Genes:
* 141303678: 5S ribosomal RNA [K01981]
* 141303679: 5S ribosomal RNA [K01981]
* 141303680: 5S ribosomal RNA [K01981]
* 141303681: 5S ribosomal RNA [K01981]
* 141303682: 5S ribosomal RNA [K01981]
* 141303685: 5S ribosomal RNA [K01981]
* 141303686: 5S ribosomal RNA [K01981]
* 141303687: 5S ribosomal RNA [K01981]
* 141303688: 5S ribosomal RNA [K01981]
* 141303690: 5S ribosomal RNA [K01981]
* 141303691: 5S ribosomal RNA [K01981]
* 141303697: 5S ribosomal RNA [K01981]
* 141303701: 5S ribosomal RNA [K01981]
* 141303704: 5S ribosomal RNA [K01981]
* 141303705: 5S ribosomal RNA [K01981]
* 141303706: 5S ribosomal RNA [K01981]
* 141303707: 5S ribosomal RNA [K01981]
* 141303708: 5S ribosomal RNA [K01981]
* 141303712: 5S ribosomal RNA [K01981]
* 141303718: 5S ribosomal RNA [K01981]
* 141303724: 5S ribosomal RNA [K01981]
* 141303731: 5S ribosomal RNA [K01981]
* 141303735: 5S ribosomal RNA [K01981]
* 141303743: 5S ribosomal RNA [K01981]
* 141303746: 5S ribosomal RNA [K01981]
* 141303755: 5S ribosomal RNA [K01981]
* 141303757: 5S ribosomal RNA [K01981]
* 141303767: 5S ribosomal RNA [K01981]
* 141303768: 5S ribosomal RNA [K01981]
* 141303774: 5S ribosomal RNA [K01981]
* 141303779: 5S ribosomal RNA [K01981]
* 141303781: 5S ribosomal RNA [K01981]
* 141303790: 5S ribosomal RNA [K01981]
* 141303793: 5S ribosomal RNA [K01981]
* 141303801: 5S ribosomal RNA [K01981]
* 141303805: 5S ribosomal RNA [K01981]
* 141303812: 5S ribosomal RNA [K01981]
* 141303817: 5S ribosomal RNA [K01981]
* 141303823: 5S ribosomal RNA [K01981]
* 141303829: 5S ribosomal RNA [K01981]
* 141303834: 5S ribosomal RNA [K01981]
* 141303841: 5S ribosomal RNA [K01981]
* 141303845: 5S ribosomal RNA [K01981]
* 141303853: 5S ribosomal RNA [K01981]
* 141303856: 5S ribosomal RNA [K01981]
* 141303865: 5S ribosomal RNA [K01981]
* 141303867: 5S ribosomal RNA [K01981]
* 141303877: 5S ribosomal RNA [K01981]
* 141303878: 5S ribosomal RNA [K01981]
* 141303890: 5S ribosomal RNA [K01981]
* 141303891: 5S ribosomal RNA [K01981]
* 141303897: 5S ribosomal RNA [K01981]
* 141303901: 5S ribosomal RNA [K01981]
* 141303904: 5S ribosomal RNA [K01981]
* 141303912: 5S ribosomal RNA [K01981]
* 141303916: 5S ribosomal RNA [K01981]
* 141303919: 5S ribosomal RNA [K01981]
* 141303920: 5S ribosomal RNA [K01981]
* 141303921: 5S ribosomal RNA [K01981]
* 141303922: 5S ribosomal RNA [K01981]
* 141303923: 5S ribosomal RNA [K01981]
* 141303924: 5S ribosomal RNA [K01981]
* 141303925: 5S ribosomal RNA [K01981]
* 141303926: 5S ribosomal RNA [K01981]
* 141303927: 5S ribosomal RNA [K01981]
* 141303928: 5S ribosomal RNA [K01981]
* 141303929: 5S ribosomal RNA [K01981]
* 141303930: 5S ribosomal RNA [K01981]
* 141303931: 5S ribosomal RNA [K01981]
* 141303932: 5S ribosomal RNA [K01981]
* 141303933: 5S ribosomal RNA [K01981]
* 141303934: 5S ribosomal RNA [K01981]
* 141303935: 5S ribosomal RNA [K01981]
* 141303936: 5S ribosomal RNA [K01981]
* 141303937: 5S ribosomal RNA [K01981]
* 141303938: 5S ribosomal RNA [K01981]
* 141303939: 5S ribosomal RNA [K01981]
* 141303940: 5S ribosomal RNA [K01981]
* 141303941: 5S ribosomal RNA [K01981]
* 141303942: 5S ribosomal RNA [K01981]
* 141303943: 5S ribosomal RNA [K01981]
* 141303944: 5S ribosomal RNA [K01981]
* 141303945: 5S ribosomal RNA [K01981]
* 141303946: 5S ribosomal RNA [K01981]
* 141303947: 5S ribosomal RNA [K01981]
* 141303948: 5S ribosomal RNA [K01981]
* 141303949: 5S ribosomal RNA [K01981]
* 141303950: 5S ribosomal RNA [K01981]
* 141303951: 5S ribosomal RNA [K01981]
* 141303952: 5S ribosomal RNA [K01981]
* 141303953: 5S ribosomal RNA [K01981]
* 141303954: 5S ribosomal RNA [K01981]
* 141303955: 5S ribosomal RNA [K01981]
* 141303956: 5S ribosomal RNA [K01981]
* 141303957: 5S ribosomal RNA [K01981]
* 141303958: 5S ribosomal RNA [K01981]
* 141303959: 5S ribosomal RNA [K01981]
* 141303960: 5S ribosomal RNA [K01981]
* 141303961: 5S ribosomal RNA [K01981]
* 141303962: 5S ribosomal RNA [K01981]
* 141303963: 5S ribosomal RNA [K01981]
* 141303964: 5S ribosomal RNA [K01981]
* 141303965: 5S ribosomal RNA [K01981]
* 141303966: 5S ribosomal RNA [K01981]
* 141303967: 5S ribosomal RNA [K01981]
* 141303968: 5S ribosomal RNA [K01981]
* 141303969: 5S ribosomal RNA [K01981]
* 141303970: 5S ribosomal RNA [K01981]
* 141303971: 5S ribosomal RNA [K01981]
* 141303972: 5S ribosomal RNA [K01981]
* 141303973: 5S ribosomal RNA [K01981]
* 141303974: 5S ribosomal RNA [K01981]
* 141303975: 5S ribosomal RNA [K01981]
* 141303976: 5S ribosomal RNA [K01981]
* 141303977: 5S ribosomal RNA [K01981]
* 141303978: 5S ribosomal RNA [K01981]
* 141303979: 5S ribosomal RNA [K01981]
* 141303980: 5S ribosomal RNA [K01981]
* 141303981: 5S ribosomal RNA [K01981]
* 141303982: 5S ribosomal RNA [K01981]
* 141303983: 5S ribosomal RNA [K01981]
* 141303984: 5S ribosomal RNA [K01981]
* 141303985: 5S ribosomal RNA [K01981]
* 141303986: 5S ribosomal RNA [K01981]
* 141303987: 5S ribosomal RNA [K01981]
* 141303988: 5S ribosomal RNA [K01981]
* 141303989: 5S ribosomal RNA [K01981]
* 141303990: 5S ribosomal RNA [K01981]
* 141303991: 5S ribosomal RNA [K01981]
* 141303992: 5S ribosomal RNA [K01981]
* 141303993: 5S ribosomal RNA [K01981]
* 141303994: 5S ribosomal RNA [K01981]
* 141303995: 5S ribosomal RNA [K01981]
* 141303996: 5S ribosomal RNA [K01981]
* 141303997: 5S ribosomal RNA [K01981]
* 141303998: 5S ribosomal RNA [K01981]
* 141303999: 5S ribosomal RNA [K01981]
* 141304000: 5S ribosomal RNA [K01981]
* 141304001: 5S ribosomal RNA [K01981]
* 141304002: 5S ribosomal RNA [K01981]
* 141304003: 5S ribosomal RNA [K01981]
* 141304004: 5S ribosomal RNA [K01981]
* 141304005: 5S ribosomal RNA [K01981]
* 141304006: 5S ribosomal RNA [K01981]
* 141304007: 5S ribosomal RNA [K01981]
* 141304008: 5S ribosomal RNA [K01981]
* 141304009: 5S ribosomal RNA [K01981]
* 141304011: 5S ribosomal RNA [K01981]
* 141304013: 5S ribosomal RNA [K01981]
* 141304014: 5S ribosomal RNA [K01981]
* 141304015: 5S ribosomal RNA [K01981]
* 141304016: 5S ribosomal RNA [K01981]
* 141304017: 5S ribosomal RNA [K01981]
* 141304018: 5S ribosomal RNA [K01981]
* 141304019: 5S ribosomal RNA [K01981]
* 141304020: 5S ribosomal RNA [K01981]
* 141304021: 5S ribosomal RNA [K01981]
* 141304022: 5S ribosomal RNA [K01981]
* 141304023: 5S ribosomal RNA [K01981]
* 141304024: 5S ribosomal RNA [K01981]
* 141304025: 5S ribosomal RNA [K01981]
* 141304026: 5S ribosomal RNA [K01981]
* 141304027: 5S ribosomal RNA [K01981]
* 141304028: 5S ribosomal RNA [K01981]
* 141304029: 5S ribosomal RNA [K01981]
* 141304030: 5S ribosomal RNA [K01981]
* 141304031: 5S ribosomal RNA [K01981]
* 141304032: 5S ribosomal RNA [K01981]
* 141304033: 5S ribosomal RNA [K01981]
* 141304034: 5S ribosomal RNA [K01981]
* 141304035: 5S ribosomal RNA [K01981]
* 141304036: 5S ribosomal RNA [K01981]
* 141304037: 5S ribosomal RNA [K01981]
* 141304038: 5S ribosomal RNA [K01981]
* 141304039: 5S ribosomal RNA [K01981]
* 141304040: 5S ribosomal RNA [K01981]
* 141304041: 5S ribosomal RNA [K01981]
* 141304042: 5S ribosomal RNA [K01981]
* 141304043: 5S ribosomal RNA [K01981]
* 141304044: 5S ribosomal RNA [K01981]
* 141304045: 5S ribosomal RNA [K01981]
* 141304046: 5S ribosomal RNA [K01981]
* 141304047: 5S ribosomal RNA [K01981]
* 141304048: 5S ribosomal RNA [K01981]
* 141304050: 5S ribosomal RNA [K01981]
* 141304052: 5S ribosomal RNA [K01981]
* 141304053: 5S ribosomal RNA [K01981]
* 141304054: 5S ribosomal RNA [K01981]
* 141304056: 5S ribosomal RNA [K01981]
* 141304057: 5S ribosomal RNA [K01981]
* 141304058: 5S ribosomal RNA [K01981]
* 141304059: 5S ribosomal RNA [K01981]
* 141304060: 5S ribosomal RNA [K01981]
* 141304061: 5S ribosomal RNA [K01981]
* 141304062: 5S ribosomal RNA [K01981]
* 141304063: 5S ribosomal RNA [K01981]
* 141304064: 5S ribosomal RNA [K01981]
* 141304065: 5S ribosomal RNA [K01981]
* 141304066: 5S ribosomal RNA [K01981]
* 141304067: 5S ribosomal RNA [K01981]
* 141304068: 5S ribosomal RNA [K01981]
* 141304069: 5S ribosomal RNA [K01981]
* 141304070: 5S ribosomal RNA [K01981]
* 141304071: 5S ribosomal RNA [K01981]
* 141304075: 5S ribosomal RNA [K01981]
* 141304078: 5S ribosomal RNA [K01981]
* 141304087: 5S ribosomal RNA [K01981]
* 141304088: 5S ribosomal RNA [K01981]
* 141304089: 5S ribosomal RNA [K01981]
* 141304090: 5S ribosomal RNA [K01981]
* 141304091: 5S ribosomal RNA [K01981]
* 141304092: 5S ribosomal RNA [K01981]
* 141304093: 5S ribosomal RNA [K01981]
* 141304094: 5S ribosomal RNA [K01981]
* 141304095: 5S ribosomal RNA [K01981]
* 141304096: 5S ribosomal RNA [K01981]
* 141304097: 5S ribosomal RNA [K01981]
* 141304098: 5S ribosomal RNA [K01981]
* 141304099: 5S ribosomal RNA [K01981]
* 141304100: 5S ribosomal RNA [K01981]
* 141304101: 5S ribosomal RNA [K01981]
* 141304102: 5S ribosomal RNA [K01981]
* 141304103: 5S ribosomal RNA [K01981]
* 141304104: 5S ribosomal RNA [K01981]
* 141304105: 5S ribosomal RNA [K01981]
* 141304106: 5S ribosomal RNA [K01981]
* 141304107: 5S ribosomal RNA [K01981]
* 141304108: 5S ribosomal RNA [K01981]
* 141304109: 5S ribosomal RNA [K01981]
* 141304110: 5S ribosomal RNA [K01981]
* 141304111: 5S ribosomal RNA [K01981]
* 141304112: 5S ribosomal RNA [K01981]
* 141304113: 5S ribosomal RNA [K01981]
* 141304114: 5S ribosomal RNA [K01981]
* 141304115: 5S ribosomal RNA [K01981]
* 141304116: 5S ribosomal RNA [K01981]
* 141304117: 5S ribosomal RNA [K01981]
* 141304118: 5S ribosomal RNA [K01981]
* 141304119: 5S ribosomal RNA [K01981]
* 141304120: 5S ribosomal RNA [K01981]
* 141304121: 5S ribosomal RNA [K01981]
* 141304122: 5S ribosomal RNA [K01981]
* 141304123: 5S ribosomal RNA [K01981]
* 141304124: 5S ribosomal RNA [K01981]
* 141304125: 5S ribosomal RNA [K01981]
* 141304126: 5S ribosomal RNA [K01981]
* 141304127: 5S ribosomal RNA [K01981]
* 141304128: 5S ribosomal RNA [K01981]
* 141304129: 5S ribosomal RNA [K01981]
* 141304130: 5S ribosomal RNA [K01981]
* 141304131: 5S ribosomal RNA [K01981]
* 141304132: 5S ribosomal RNA [K01981]
* 141304133: 5S ribosomal RNA [K01981]
* 141304134: 5S ribosomal RNA [K01981]
* 141304135: 5S ribosomal RNA [K01981]
* 141304136: 5S ribosomal RNA [K01981]
* 141304137: 5S ribosomal RNA [K01981]
* 141304138: 5S ribosomal RNA [K01981]
* 141304139: 5S ribosomal RNA [K01981]
* 141304140: 5S ribosomal RNA [K01981]
* 141304141: 5S ribosomal RNA [K01981]
* 141304142: 5S ribosomal RNA [K01981]
* 141304143: 5S ribosomal RNA [K01981]
* 141304144: 5S ribosomal RNA [K01981]
* 141304145: 5S ribosomal RNA [K01981]
* 141304146: 5S ribosomal RNA [K01981]
* 141304147: 5S ribosomal RNA [K01981]
* 141304148: 5S ribosomal RNA [K01981]
* 141304149: 5S ribosomal RNA [K01981]
* 141304150: 5S ribosomal RNA [K01981]
* 141304151: 5S ribosomal RNA [K01981]
* 141304152: 5S ribosomal RNA [K01981]
* 141304153: 5S ribosomal RNA [K01981]
* 141304154: 5S ribosomal RNA [K01981]
* 141304155: 5S ribosomal RNA [K01981]
* 141304156: 5S ribosomal RNA [K01981]
* 141304157: 5S ribosomal RNA [K01981]
* 141304158: 5S ribosomal RNA [K01981]
* 141304159: 5S ribosomal RNA [K01981]
* 141304160: 5S ribosomal RNA [K01981]
* 141304162: 5S ribosomal RNA [K01981]
* 141304163: 5S ribosomal RNA [K01981]
* 141304164: 5S ribosomal RNA [K01981]
* 141304165: 5S ribosomal RNA [K01981]
* 141304166: 5S ribosomal RNA [K01981]
* 141304167: 5S ribosomal RNA [K01981]
* 141304168: 5S ribosomal RNA [K01981]
* 141304169: 5S ribosomal RNA [K01981]
* 141304170: 5S ribosomal RNA [K01981]
* 141304171: 5S ribosomal RNA [K01981]
* 141304172: 5S ribosomal RNA [K01981]
* 141304174: 5S ribosomal RNA [K01981]
* 141304175: 5S ribosomal RNA [K01981]
* 141304176: 5S ribosomal RNA [K01981]
* 141304177: 5S ribosomal RNA [K01981]
* 141304178: 5S ribosomal RNA [K01981]
* 141304179: 5S ribosomal RNA [K01981]
* 141304180: 5S ribosomal RNA [K01981]
* 141304181: 5S ribosomal RNA [K01981]
* 141304182: 5S ribosomal RNA [K01981]
* 141304183: 5S ribosomal RNA [K01981]
* 141304184: 5S ribosomal RNA [K01981]
* 141304186: 5S ribosomal RNA [K01981]
* 141304187: 5S ribosomal RNA [K01981]
* 141304188: 5S ribosomal RNA [K01981]
* 141304189: 5S ribosomal RNA [K01981]
* 141304190: 5S ribosomal RNA [K01981]
* 141304191: 5S ribosomal RNA [K01981]
* 141304192: 5S ribosomal RNA [K01981]
* 141304193: 5S ribosomal RNA [K01981]
* 141304194: 5S ribosomal RNA [K01981]
* 141304195: 5S ribosomal RNA [K01981]
* 141304196: 5S ribosomal RNA [K01981]
* 141304198: 5S ribosomal RNA [K01981]
* 141304199: 5S ribosomal RNA [K01981]
* 141304200: 5S ribosomal RNA [K01981]
* 141304201: 5S ribosomal RNA [K01981]
* 141304202: 5S ribosomal RNA [K01981]
* 141304203: 5S ribosomal RNA [K01981]
* 141304204: 5S ribosomal RNA [K01981]
* 141304205: 5S ribosomal RNA [K01981]
* 141304206: 5S ribosomal RNA [K01981]
* 141304207: 5S ribosomal RNA [K01981]
* 141304208: 5S ribosomal RNA [K01981]
* 141304210: 5S ribosomal RNA [K01981]
* 141304211: 5S ribosomal RNA [K01981]
* 141304212: 5S ribosomal RNA [K01981]
* 141304213: 5S ribosomal RNA [K01981]
* 141304214: 5S ribosomal RNA [K01981]
* 141304215: 5S ribosomal RNA [K01981]
* 141304216: 5S ribosomal RNA [K01981]
* 141304217: 5S ribosomal RNA [K01981]
* 141304218: 5S ribosomal RNA [K01981]
* 141304219: 5S ribosomal RNA [K01981]
* 141304220: 5S ribosomal RNA [K01981]
* 141304222: 5S ribosomal RNA [K01981]
* 141304224: 5S ribosomal RNA [K01981]
* 141304225: 5S ribosomal RNA [K01981]
* 141304226: 5S ribosomal RNA [K01981]
* 141304227: 5S ribosomal RNA [K01981]
* 141304228: 5S ribosomal RNA [K01981]
* 141304229: 5S ribosomal RNA [K01981]
* 141304230: 5S ribosomal RNA [K01981]
* 141304231: 5S ribosomal RNA [K01981]
* 141304232: 5S ribosomal RNA [K01981]
* 141304233: 5S ribosomal RNA [K01981]
* 141304234: 5S ribosomal RNA [K01981]
* 141304236: 5S ribosomal RNA [K01981]
* 141304237: 5S ribosomal RNA [K01981]
* 141304238: 5S ribosomal RNA [K01981]
* 141304239: 5S ribosomal RNA [K01981]
* 141304240: 5S ribosomal RNA [K01981]
* 141304241: 5S ribosomal RNA [K01981]
* 141304242: 5S ribosomal RNA [K01981]
* 141304243: 5S ribosomal RNA [K01981]
* 141304244: 5S ribosomal RNA [K01981]
* 141304245: 5S ribosomal RNA [K01981]
* 141304246: 5S ribosomal RNA [K01981]
* 141304247: 5S ribosomal RNA [K01981]
* 141304248: 5S ribosomal RNA [K01981]
* 141304249: 5S ribosomal RNA [K01981]
* 141304250: 5S ribosomal RNA [K01981]
* 141304251: 5S ribosomal RNA [K01981]
* 141304252: 5S ribosomal RNA [K01981]
* 141304253: 5S ribosomal RNA [K01981]
* 141304254: 5S ribosomal RNA [K01981]
* 141304255: 5S ribosomal RNA [K01981]
* 141304256: 5S ribosomal RNA [K01981]
* 141304257: 5S ribosomal RNA [K01981]
* 141304258: 5S ribosomal RNA [K01981]
* 141304259: 5S ribosomal RNA [K01981]
* 141304260: 5S ribosomal RNA [K01981]
* 141304261: 5S ribosomal RNA [K01981]
* 141304262: 5S ribosomal RNA [K01981]
* 141304263: 5S ribosomal RNA [K01981]
* 141304264: 5S ribosomal RNA [K01981]
* 141304265: 5S ribosomal RNA [K01981]
* 141304266: 5S ribosomal RNA [K01981]
* 141304267: 5S ribosomal RNA [K01981]
* 141304268: 5S ribosomal RNA [K01981]
* 141304269: 5S ribosomal RNA [K01981]
* 141304270: 5S ribosomal RNA [K01981]
* 141304271: 5S ribosomal RNA [K01981]
* 141304272: 5S ribosomal RNA [K01981]
* 141304273: 5S ribosomal RNA [K01981]
* 141304274: 5S ribosomal RNA [K01981]
* 141304275: 5S ribosomal RNA [K01981]
* 141304276: 5S ribosomal RNA [K01981]
* 141304277: 5S ribosomal RNA [K01981]
* 141304278: 5S ribosomal RNA [K01981]
* 141304279: 5S ribosomal RNA [K01981]
* 141304280: 5S ribosomal RNA [K01981]
* 141304281: 5S ribosomal RNA [K01981]
* 141304282: 5S ribosomal RNA [K01981]
* 141304283: 5S ribosomal RNA [K01981]
* 141304284: 5S ribosomal RNA [K01981]
* 141304285: 5S ribosomal RNA [K01981]
* 141304286: 5S ribosomal RNA [K01981]
* 141304287: 5S ribosomal RNA [K01981]
* 141304288: 5S ribosomal RNA [K01981]
* 141304289: 5S ribosomal RNA [K01981]
* 141304290: 5S ribosomal RNA [K01981]
* 141304291: 5S ribosomal RNA [K01981]
* 141304292: 5S ribosomal RNA [K01981]
* 141304293: 5S ribosomal RNA [K01981]
* 141304294: 5S ribosomal RNA [K01981]
* 141304295: 5S ribosomal RNA [K01981]
* 141304296: 5S ribosomal RNA [K01981]
* 141304297: 5S ribosomal RNA [K01981]
* 141304298: 5S ribosomal RNA [K01981]
* 141304299: 5S ribosomal RNA [K01981]
* 141304300: 5S ribosomal RNA [K01981]
* 141304301: 5S ribosomal RNA [K01981]
* 141304302: 5S ribosomal RNA [K01981]
* 141304303: 5S ribosomal RNA [K01981]
* 141304304: 5S ribosomal RNA [K01981]
* 141304305: 5S ribosomal RNA [K01981]
* 141304306: 5S ribosomal RNA [K01981]
* 141304307: 5S ribosomal RNA [K01981]
* 141304308: 5S ribosomal RNA [K01981]
* 141304309: 5S ribosomal RNA [K01981]
* 141304310: 5S ribosomal RNA [K01981]
* 141304311: 5S ribosomal RNA [K01981]
* 141304312: 5S ribosomal RNA [K01981]
* 141304313: 5S ribosomal RNA [K01981]
* 141304314: 5S ribosomal RNA [K01981]
* 141304321: 5S ribosomal RNA [K01981]
* 141304332: 5S ribosomal RNA [K01981]
* 141304343: 5S ribosomal RNA [K01981]
* 141304354: 5S ribosomal RNA [K01981]
* 141304365: 5S ribosomal RNA [K01981]
* 141304376: 5S ribosomal RNA [K01981]
* 141304388: 5S ribosomal RNA [K01981]
* 141304399: 5S ribosomal RNA [K01981]
* 141304410: 5S ribosomal RNA [K01981]
* 141304421: 5S ribosomal RNA [K01981]
* 141304432: 5S ribosomal RNA [K01981]
* 141304443: 5S ribosomal RNA [K01981]
* 141304454: 5S ribosomal RNA [K01981]
* 141304465: 5S ribosomal RNA [K01981]
* 141304476: 5S ribosomal RNA [K01981]
* 141304487: 5S ribosomal RNA [K01981]
* 141304498: 5S ribosomal RNA [K01981]
* 141304509: 5S ribosomal RNA [K01981]
* 141304520: 5S ribosomal RNA [K01981]
* 141304531: 5S ribosomal RNA [K01981]
* 141304542: 5S ribosomal RNA [K01981]
* 141304554: 5S ribosomal RNA [K01981]
* 141304565: 5S ribosomal RNA [K01981]
* 141304576: 5S ribosomal RNA [K01981]
* 141304587: 5S ribosomal RNA [K01981]
* 141304598: 5S ribosomal RNA [K01981]
* 141304609: 5S ribosomal RNA [K01981]
* 141304620: 5S ribosomal RNA [K01981]
* 141304631: 5S ribosomal RNA [K01981]
* 141304642: 5S ribosomal RNA [K01981]
* 141304653: 5S ribosomal RNA [K01981]
* 141304664: 5S ribosomal RNA [K01981]
* 141304675: 5S ribosomal RNA [K01981]
* 141304686: 5S ribosomal RNA [K01981]
* 141304697: 5S ribosomal RNA [K01981]
* 141304708: 5S ribosomal RNA [K01981]
* 141304720: 5S ribosomal RNA [K01981]
* 141304731: 5S ribosomal RNA [K01981]
* 141304742: 5S ribosomal RNA [K01981]
* 141304753: 5S ribosomal RNA [K01981]
* 141304764: 5S ribosomal RNA [K01981]
* 141304775: 5S ribosomal RNA [K01981]
* 141304786: 5S ribosomal RNA [K01981]
* 141304797: 5S ribosomal RNA [K01981]
* 141304808: 5S ribosomal RNA [K01981]
* 141304819: 5S ribosomal RNA [K01981]
* 141304830: 5S ribosomal RNA [K01981]
* 141304841: 5S ribosomal RNA [K01981]
* 141304852: 5S ribosomal RNA [K01981]
* 141304863: 5S ribosomal RNA [K01981]
* 141304874: 5S ribosomal RNA [K01981]
* 141304886: 5S ribosomal RNA [K01981]
* 141304897: 5S ribosomal RNA [K01981]
* 141304908: 5S ribosomal RNA [K01981]
* 141304919: 5S ribosomal RNA [K01981]
* 141304930: 5S ribosomal RNA [K01981]
* 141304941: 5S ribosomal RNA [K01981]
* 141304952: 5S ribosomal RNA [K01981]
* 141304963: 5S ribosomal RNA [K01981]
* 141304974: 5S ribosomal RNA [K01981]
* 141304985: 5S ribosomal RNA [K01981]
* 141304996: 5S ribosomal RNA [K01981]
* 141305007: 5S ribosomal RNA [K01981]
* 141305018: 5S ribosomal RNA [K01981]
* 141305029: 5S ribosomal RNA [K01981]
* 141305040: 5S ribosomal RNA [K01981]
* 141305052: 5S ribosomal RNA [K01981]
* 141305063: 5S ribosomal RNA [K01981]
* 141305074: 5S ribosomal RNA [K01981]
* 141305085: 5S ribosomal RNA [K01981]
* 141305096: 5S ribosomal RNA [K01981]
* 141305107: 5S ribosomal RNA [K01981]
* 141305118: 5S ribosomal RNA [K01981]
* 141305129: 5S ribosomal RNA [K01981]
* 141305140: 5S ribosomal RNA [K01981]
* 141305151: 5S ribosomal RNA [K01981]
* 141305162: 5S ribosomal RNA [K01981]
* 141305173: 5S ribosomal RNA [K01981]
* 141305184: 5S ribosomal RNA [K01981]
* 141305195: 5S ribosomal RNA [K01981]
* 141305206: 5S ribosomal RNA [K01981]
* 141305218: 5S ribosomal RNA [K01981]
* 141305229: 5S ribosomal RNA [K01981]
* 141305240: 5S ribosomal RNA [K01981]
* 141305251: 5S ribosomal RNA [K01981]
* 141305262: 5S ribosomal RNA [K01981]
* 141305273: 5S ribosomal RNA [K01981]
* 141305284: 5S ribosomal RNA [K01981]
* 141305295: 5S ribosomal RNA [K01981]
* 141305306: 5S ribosomal RNA [K01981]
* 141305317: 5S ribosomal RNA [K01981]
* 141305328: 5S ribosomal RNA [K01981]
* 141305336: 5S ribosomal RNA [K01981]
* 141305342: 5S ribosomal RNA [K01981]
* 141305349: 5S ribosomal RNA [K01981]
* 141305355: 5S ribosomal RNA [K01981]
* 141305363: 5S ribosomal RNA [K01981]
* 141305366: 5S ribosomal RNA [K01981]
* 141305374: 5S ribosomal RNA [K01981]
* 141305381: 5S ribosomal RNA [K01981]
* 141305387: 5S ribosomal RNA [K01981]
* 141305394: 5S ribosomal RNA [K01981]
* 141305401: 5S ribosomal RNA [K01981]
* 141305407: 5S ribosomal RNA [K01981]
* 141305412: 5S ribosomal RNA [K01981]
* 141305417: 5S ribosomal RNA [K01981]
* 141305423: 5S ribosomal RNA [K01981]
* 141305431: 5S ribosomal RNA [K01981]
* 141305437: 5S ribosomal RNA [K01981]
* 141305445: 5S ribosomal RNA [K01981]
* 141305446: 5S ribosomal RNA [K01981]
* 141305447: 5S ribosomal RNA [K01981]
* 141305448: 5S ribosomal RNA [K01981]
* 141305449: 5S ribosomal RNA [K01981]
* 141305450: 5S ribosomal RNA [K01981]
* 141305451: 5S ribosomal RNA [K01981]
* 141305452: 5S ribosomal RNA [K01981]
* 141305453: 5S ribosomal RNA [K01981]
* 141305454: 5S ribosomal RNA [K01981]
* 141305455: 5S ribosomal RNA [K01981]
* 141305456: 5S ribosomal RNA [K01981]
* 141305457: 5S ribosomal RNA [K01981]
* 141305458: 5S ribosomal RNA [K01981]
* 141305459: 5S ribosomal RNA [K01981]
* 141305460: 5S ribosomal RNA [K01981]
* 141305461: 5S ribosomal RNA [K01981]
* 141305462: 5S ribosomal RNA [K01981]
* 141305463: 5S ribosomal RNA [K01981]
* 141305464: 5S ribosomal RNA [K01981]
* 141305465: 5S ribosomal RNA [K01981]
* 141305466: 5S ribosomal RNA [K01981]
* 141305467: 5S ribosomal RNA [K01981]
* 141305468: 5S ribosomal RNA [K01981]
* 141305470: 5S ribosomal RNA [K01981]
* 141305471: 5S ribosomal RNA [K01981]
* 141305472: 5S ribosomal RNA [K01981]
* 141305473: 5S ribosomal RNA [K01981]
* 141305474: 5S ribosomal RNA [K01981]
* 141305475: 5S ribosomal RNA [K01981]
* 141305476: 5S ribosomal RNA [K01981]
* 141305477: 5S ribosomal RNA [K01981]
* 141305478: 5S ribosomal RNA [K01981]
* 141305479: 5S ribosomal RNA [K01981]
* 141305480: 5S ribosomal RNA [K01981]
* 141305481: 5S ribosomal RNA [K01981]
* 141305482: 5S ribosomal RNA [K01981]
* 141305483: 5S ribosomal RNA [K01981]
* 141305484: 5S ribosomal RNA [K01981]
* 141305485: 5S ribosomal RNA [K01981]
* 141305486: 5S ribosomal RNA [K01981]
* 141305487: 5S ribosomal RNA [K01981]
* 141305488: 5S ribosomal RNA [K01981]
* 141305489: 5S ribosomal RNA [K01981]
* 141305490: 5S ribosomal RNA [K01981]
* 141305491: 5S ribosomal RNA [K01981]
* 141305492: 5S ribosomal RNA [K01981]
* 141305493: 5S ribosomal RNA [K01981]
* 141305494: 5S ribosomal RNA [K01981]
* 141305495: 5S ribosomal RNA [K01981]
* 141305496: 5S ribosomal RNA [K01981]
* 141305497: 5S ribosomal RNA [K01981]
* 141305498: 5S ribosomal RNA [K01981]
* 141305499: 5S ribosomal RNA [K01981]
* 141305500: 5S ribosomal RNA [K01981]
* 141305501: 5S ribosomal RNA [K01981]
* 141305502: 5S ribosomal RNA [K01981]
* 141305503: 5S ribosomal RNA [K01981]
* 141305504: 5S ribosomal RNA [K01981]
* 141305505: 5S ribosomal RNA [K01981]
* 141305506: 5S ribosomal RNA [K01981]
* 141305507: 5S ribosomal RNA [K01981]
* 141305508: 5S ribosomal RNA [K01981]
* 141305509: 5S ribosomal RNA [K01981]
* 141305510: 5S ribosomal RNA [K01981]
* 141305511: 5S ribosomal RNA [K01981]
* 141305512: 5S ribosomal RNA [K01981]
* 141305513: 5S ribosomal RNA [K01981]
* 141305514: 5S ribosomal RNA [K01981]
* 141305515: 5S ribosomal RNA [K01981]
* 141305516: 5S ribosomal RNA [K01981]
* 141305517: 5S ribosomal RNA [K01981]
* 141305518: 5S ribosomal RNA [K01981]
* 141305519: 5S ribosomal RNA [K01981]
* 141305520: 5S ribosomal RNA [K01981]
* 141305521: 5S ribosomal RNA [K01981]
* 141305522: 5S ribosomal RNA [K01981]
* 141305523: 5S ribosomal RNA [K01981]
* 141305524: 5S ribosomal RNA [K01981]
* 141305525: 5S ribosomal RNA [K01981]
* 141305526: 5S ribosomal RNA [K01981]
* 141305527: 5S ribosomal RNA [K01981]
* 141305528: 5S ribosomal RNA [K01981]
* 141305529: 5S ribosomal RNA [K01981]
* 141305530: 5S ribosomal RNA [K01981]
* 141305531: 5S ribosomal RNA [K01981]
* 141305532: 5S ribosomal RNA [K01981]
* 141305533: 5S ribosomal RNA [K01981]
* 141305534: 5S ribosomal RNA [K01981]
* 141305535: 5S ribosomal RNA [K01981]
* 141305536: 5S ribosomal RNA [K01981]
* 141305537: 5S ribosomal RNA [K01981]
* 141305538: 5S ribosomal RNA [K01981]
* 141305539: 5S ribosomal RNA [K01981]
* 141305540: 5S ribosomal RNA [K01981]
* 141305541: 5S ribosomal RNA [K01981]
* 141305542: 5S ribosomal RNA [K01981]
* 141305543: 5S ribosomal RNA [K01981]
* 141305544: 5S ribosomal RNA [K01981]
* 141305545: 5S ribosomal RNA [K01981]
* 141305546: 5S ribosomal RNA [K01981]
* 141305547: 5S ribosomal RNA [K01981]
* 141305548: 5S ribosomal RNA [K01981]
* 141305549: 5S ribosomal RNA [K01981]
* 141305550: 5S ribosomal RNA [K01981]
* 141305551: 5S ribosomal RNA [K01981]
* 141305552: 5S ribosomal RNA [K01981]
* 141305553: 5S ribosomal RNA [K01981]
* 141305554: 5S ribosomal RNA [K01981]
* 141305555: 5S ribosomal RNA [K01981]
* 141305556: 5S ribosomal RNA [K01981]
* 141305557: 5S ribosomal RNA [K01981]
* 141305558: 5S ribosomal RNA [K01981]
* 141305559: 5S ribosomal RNA [K01981]
* 141305560: 5S ribosomal RNA [K01981]
* 141305561: 5S ribosomal RNA [K01981]
* 141305562: 5S ribosomal RNA [K01981]
* 141305563: 5S ribosomal RNA [K01981]
* 141305564: 5S ribosomal RNA [K01981]
* 141305565: 5S ribosomal RNA [K01981]
* 141305566: 5S ribosomal RNA [K01981]
* 141305567: 5S ribosomal RNA [K01981]
* 141305568: 5S ribosomal RNA [K01981]
* 141305569: 5S ribosomal RNA [K01981]
* 141305570: 5S ribosomal RNA [K01981]
* 141305571: 5S ribosomal RNA [K01981]
* 141305572: 5S ribosomal RNA [K01981]
* 141305573: 5S ribosomal RNA [K01981]
* 141305574: 5S ribosomal RNA [K01981]
* 141305575: 5S ribosomal RNA [K01981]
* 141305576: 5S ribosomal RNA [K01981]
* 141305577: 5S ribosomal RNA [K01981]
* 141305578: 5S ribosomal RNA [K01981]
* 141305579: 5S ribosomal RNA [K01981]
* 141305580: 5S ribosomal RNA [K01981]
* 141305581: 5S ribosomal RNA [K01981]
* 141305582: 5S ribosomal RNA [K01981]
* 141305583: 5S ribosomal RNA [K01981]
* 141305584: 5S ribosomal RNA [K01981]
* 141305585: 5S ribosomal RNA [K01981]
* 141305587: 5S ribosomal RNA [K01981]
* 141305591: 5S ribosomal RNA [K01981]
* 141305599: 5S ribosomal RNA [K01981]
* 141305602: 5S ribosomal RNA [K01981]
* 141305608: 5S ribosomal RNA [K01981]
* 141305609: 5S ribosomal RNA [K01981]
* 141305610: 5S ribosomal RNA [K01981]
* 141305611: 5S ribosomal RNA [K01981]
* 141305612: 5S ribosomal RNA [K01981]
* 141305613: 5S ribosomal RNA [K01981]
* 141305614: 5S ribosomal RNA [K01981]
* 141305615: 5S ribosomal RNA [K01981]
* 141305616: 5S ribosomal RNA [K01981]
* 141305617: 5S ribosomal RNA [K01981]
* 141305618: 5S ribosomal RNA [K01981]
* 141305619: 5S ribosomal RNA [K01981]
* 141305620: 5S ribosomal RNA [K01981]
* 141305621: 5S ribosomal RNA [K01981]
* 141305622: 5S ribosomal RNA [K01981]
* 141305623: 5S ribosomal RNA [K01981]
* 141305624: 5S ribosomal RNA [K01981]
* 141305625: 5S ribosomal RNA [K01981]
* 141305626: 5S ribosomal RNA [K01981]
* 141305627: 5S ribosomal RNA [K01981]
* 141305628: 5S ribosomal RNA [K01981]
* 141305629: 5S ribosomal RNA [K01981]
* 141305630: 5S ribosomal RNA [K01981]
* 141305631: 5S ribosomal RNA [K01981]
* 141305632: 5S ribosomal RNA [K01981]
* 141305633: 5S ribosomal RNA [K01981]
* 141305634: 5S ribosomal RNA [K01981]
* 141305636: 5S ribosomal RNA [K01981]
* 141305637: 5S ribosomal RNA [K01981]
* 141305638: 5S ribosomal RNA [K01981]
* 141305639: 5S ribosomal RNA [K01981]
* 141305640: 5S ribosomal RNA [K01981]
* 141305641: 5S ribosomal RNA [K01981]
* 141305642: 5S ribosomal RNA [K01981]
* 141305643: 5S ribosomal RNA [K01981]
* 141305644: 5S ribosomal RNA [K01981]
* 141305645: 5S ribosomal RNA [K01981]
* 141305646: 5S ribosomal RNA [K01981]
* 141305647: 5S ribosomal RNA [K01981]
* 141305648: 5S ribosomal RNA [K01981]
* 141305649: 5S ribosomal RNA [K01981]
* 141305650: 5S ribosomal RNA [K01981]
* 141305651: 5S ribosomal RNA [K01981]
* 141305652: 5S ribosomal RNA [K01981]
* 141305653: 5S ribosomal RNA [K01981]
* 141305654: 5S ribosomal RNA [K01981]
* 141305655: 5S ribosomal RNA [K01981]
* 141305656: 5S ribosomal RNA [K01981]
* 141305657: 5S ribosomal RNA [K01981]
* 141305658: 5S ribosomal RNA [K01981]
* 141305659: 5S ribosomal RNA [K01981]
* 141305660: 5S ribosomal RNA [K01981]
* 141305661: 5S ribosomal RNA [K01981]
* 141305662: 5S ribosomal RNA [K01981]
* 141305663: 5S ribosomal RNA [K01981]
* 141305664: 5S ribosomal RNA [K01981]
* 141305665: 5S ribosomal RNA [K01981]
* 141305666: 5S ribosomal RNA [K01981]
* 141305667: 5S ribosomal RNA [K01981]
* 141305668: 5S ribosomal RNA [K01981]
* 141305669: 5S ribosomal RNA [K01981]
* 141305670: 5S ribosomal RNA [K01981]
* 141305671: 5S ribosomal RNA [K01981]
* 141305672: 5S ribosomal RNA [K01981]
* 141305673: 5S ribosomal RNA [K01981]
* 141305674: 5S ribosomal RNA [K01981]
* 141305675: 5S ribosomal RNA [K01981]
* 141305676: 5S ribosomal RNA [K01981]
* 141305677: 5S ribosomal RNA [K01981]
* 141305678: 5S ribosomal RNA [K01981]
* 141305679: 5S ribosomal RNA [K01981]
* 141305680: 5S ribosomal RNA [K01981]
* 141305681: 5S ribosomal RNA [K01981]
* 141305682: 5S ribosomal RNA [K01981]
* 141305683: 5S ribosomal RNA [K01981]
* 141305684: 5S ribosomal RNA [K01981]
* 141305685: 5S ribosomal RNA [K01981]
* 141305686: 5S ribosomal RNA [K01981]
* 141305687: 5S ribosomal RNA [K01981]
* 141305688: 5S ribosomal RNA [K01981]
* 141305689: 5S ribosomal RNA [K01981]
* 141305690: 5S ribosomal RNA [K01981]
* 141305691: 5S ribosomal RNA [K01981]
* 141305692: 5S ribosomal RNA [K01981]
* 141305693: 5S ribosomal RNA [K01981]
* 141305694: 5S ribosomal RNA [K01981]
* 141305695: 5S ribosomal RNA [K01981]
* 141305696: 5S ribosomal RNA [K01981]
* 141305697: 5S ribosomal RNA [K01981]
* 141305698: 5S ribosomal RNA [K01981]
* 141305699: 5S ribosomal RNA [K01981]
* 141305700: 5S ribosomal RNA [K01981]
* 141305701: 5S ribosomal RNA [K01981]
* 141305702: 5S ribosomal RNA [K01981]
* 141305703: 5S ribosomal RNA [K01981]
* 141305704: 5S ribosomal RNA [K01981]
* 141305705: 5S ribosomal RNA [K01981]
* 141305706: 5S ribosomal RNA [K01981]
* 141305707: 5S ribosomal RNA [K01981]
* 141305708: 5S ribosomal RNA [K01981]
* 141305709: 5S ribosomal RNA [K01981]
* 141305710: 5S ribosomal RNA [K01981]
* 141305711: 5S ribosomal RNA [K01981]
* 141305712: 5S ribosomal RNA [K01981]
* 141305713: 5S ribosomal RNA [K01981]
* 141305714: 5S ribosomal RNA [K01981]
* 141305715: 5S ribosomal RNA [K01981]
* 141305716: 5S ribosomal RNA [K01981]
* 141305717: 5S ribosomal RNA [K01981]
* 141305718: 5S ribosomal RNA [K01981]
* 141305719: 5S ribosomal RNA [K01981]
* 141305720: 5S ribosomal RNA [K01981]
* 141305721: 5S ribosomal RNA [K01981]
* 141305722: 5S ribosomal RNA [K01981]
* 141305723: 5S ribosomal RNA [K01981]
* 141305724: 5S ribosomal RNA [K01981]
* 141305725: 5S ribosomal RNA [K01981]
* 141305726: 5S ribosomal RNA [K01981]
* 141305727: 5S ribosomal RNA [K01981]
* 141305728: 5S ribosomal RNA [K01981]
* 141305729: 5S ribosomal RNA [K01981]
* 141305730: 5S ribosomal RNA [K01981]
* 141305731: 5S ribosomal RNA [K01981]
* 141305732: 5S ribosomal RNA [K01981]
* 141305733: 5S ribosomal RNA [K01981]
* 141305734: 5S ribosomal RNA [K01981]
* 141305735: 5S ribosomal RNA [K01981]
* 141305736: 5S ribosomal RNA [K01981]
* 141305737: 5S ribosomal RNA [K01981]
* 141305738: 5S ribosomal RNA [K01981]
* 141305739: 5S ribosomal RNA [K01981]
* 141305740: 5S ribosomal RNA [K01981]
* 141305741: 5S ribosomal RNA [K01981]
* 141305742: 5S ribosomal RNA [K01981]
* 141305743: 5S ribosomal RNA [K01981]
* 141305744: 5S ribosomal RNA [K01981]
* 141305745: 5S ribosomal RNA [K01981]
* 141305746: 5S ribosomal RNA [K01981]
* 141305747: 5S ribosomal RNA [K01981]
* 141305748: 5S ribosomal RNA [K01981]
* 141305749: 5S ribosomal RNA [K01981]
* 141305750: 5S ribosomal RNA [K01981]
* 141305751: 5S ribosomal RNA [K01981]
* 141305752: 5S ribosomal RNA [K01981]
* 141305753: 5S ribosomal RNA [K01981]
* 141305754: 5S ribosomal RNA [K01981]
* 141305755: 5S ribosomal RNA [K01981]
* 141305756: 5S ribosomal RNA [K01981]
* 141305757: 5S ribosomal RNA [K01981]
* 141305758: 5S ribosomal RNA [K01981]
* 141305759: 5S ribosomal RNA [K01981]
* 141305760: 5S ribosomal RNA [K01981]
* 141305761: 5S ribosomal RNA [K01981]
* 141305762: 5S ribosomal RNA [K01981]
* 141305763: 5S ribosomal RNA [K01981]
* 141305764: 5S ribosomal RNA [K01981]
* 141305765: 5S ribosomal RNA [K01981]
* 141305766: 5S ribosomal RNA [K01981]
* 141305767: 5S ribosomal RNA [K01981]
* 141305768: 5S ribosomal RNA [K01981]
* 141305769: 5S ribosomal RNA [K01981]
* 141305770: 5S ribosomal RNA [K01981]
* 141305771: 5S ribosomal RNA [K01981]
* 141305772: 5S ribosomal RNA [K01981]
* 141305773: 5S ribosomal RNA [K01981]
* 141305774: 5S ribosomal RNA [K01981]
* 141305775: 5S ribosomal RNA [K01981]
* 141305776: 5S ribosomal RNA [K01981]
* 141305777: 5S ribosomal RNA [K01981]
* 141305778: 5S ribosomal RNA [K01981]
* 141305779: 5S ribosomal RNA [K01981]
* 141305780: 5S ribosomal RNA [K01981]
* 141305781: 5S ribosomal RNA [K01981]
* 141305782: 5S ribosomal RNA [K01981]
* 141305783: 5S ribosomal RNA [K01981]
* 141305784: 5S ribosomal RNA [K01981]
* 141305785: 5S ribosomal RNA [K01981]
* 141305786: 5S ribosomal RNA [K01981]
* 141305787: 5S ribosomal RNA [K01981]
* 141305788: 5S ribosomal RNA [K01981]
* 141305789: 5S ribosomal RNA [K01981]
* 141305790: 5S ribosomal RNA [K01981]
* 141305791: 5S ribosomal RNA [K01981]
* 141305792: 5S ribosomal RNA [K01981]
* 141305793: 5S ribosomal RNA [K01981]
* 141305794: 5S ribosomal RNA [K01981]
* 141305795: 5S ribosomal RNA [K01981]
* 141305796: 5S ribosomal RNA [K01981]
* 141305797: 5S ribosomal RNA [K01981]
* 141305798: 5S ribosomal RNA [K01981]
* 141305799: 5S ribosomal RNA [K01981]
* 141305800: 5S ribosomal RNA [K01981]
* 141305802: 5S ribosomal RNA [K01981]
* 141305803: 5S ribosomal RNA [K01981]
* 141305804: 5S ribosomal RNA [K01981]
* 141305805: 5S ribosomal RNA [K01981]
* 141305806: 5S ribosomal RNA [K01981]
* 141305807: 5S ribosomal RNA [K01981]
* 141305808: 5S ribosomal RNA [K01981]
* 141305809: 5S ribosomal RNA [K01981]
* 141305810: 5S ribosomal RNA [K01981]
* 141305811: 5S ribosomal RNA [K01981]
* 141305812: 5S ribosomal RNA [K01981]
* 141305813: 5S ribosomal RNA [K01981]
* 141305814: 5S ribosomal RNA [K01981]
* 141305815: 5S ribosomal RNA [K01981]
* 141305816: 5S ribosomal RNA [K01981]
* 141305817: 5S ribosomal RNA [K01981]
* 141305818: 5S ribosomal RNA [K01981]
* 141305819: 5S ribosomal RNA [K01981]
* 141305820: 5S ribosomal RNA [K01981]
* 141305821: 5S ribosomal RNA [K01981]
* 141305822: 5S ribosomal RNA [K01981]
* 141305823: 5S ribosomal RNA [K01981]
* 141305824: 5S ribosomal RNA [K01981]
* 141305825: 5S ribosomal RNA [K01981]
* 141305826: 5S ribosomal RNA [K01981]
* 141305827: 5S ribosomal RNA [K01981]
* 141305828: 5S ribosomal RNA [K01981]
* 141305829: 5S ribosomal RNA [K01981]
* 141305830: 5S ribosomal RNA [K01981]
* 141305831: 5S ribosomal RNA [K01981]
* 141305832: 5S ribosomal RNA [K01981]
* 141305833: 5S ribosomal RNA [K01981]
* 141305834: 5S ribosomal RNA [K01981]
* 141305835: 5S ribosomal RNA [K01981]
* 141305836: 5S ribosomal RNA [K01981]
* 141305837: 5S ribosomal RNA [K01981]
* 141305838: 5S ribosomal RNA [K01981]
* 141305839: 5S ribosomal RNA [K01981]
* 141305840: 5S ribosomal RNA [K01981]
* 141305841: 5S ribosomal RNA [K01981]
* 141305842: 5S ribosomal RNA [K01981]
* 141305843: 5S ribosomal RNA [K01981]
* 141305844: 5S ribosomal RNA [K01981]
* 141305845: 5S ribosomal RNA [K01981]
* 141305846: 5S ribosomal RNA [K01981]
* 141305847: 5S ribosomal RNA [K01981]
* 141305848: 5S ribosomal RNA [K01981]
* 141305849: 5S ribosomal RNA [K01981]
* 141305850: 5S ribosomal RNA [K01981]
* 141305851: 5S ribosomal RNA [K01981]
* 141305852: 5S ribosomal RNA [K01981]
* 141305853: 5S ribosomal RNA [K01981]
* 141305854: 5S ribosomal RNA [K01981]
* 141305855: 5S ribosomal RNA [K01981]
* 141305856: 5S ribosomal RNA [K01981]
* 141305857: 5S ribosomal RNA [K01981]
* 141305858: 5S ribosomal RNA [K01981]
* 141305859: 5S ribosomal RNA [K01981]
* 141305860: 5S ribosomal RNA [K01981]
* 141305861: 5S ribosomal RNA [K01981]
* 141305862: 5S ribosomal RNA [K01981]
* 141305863: 5S ribosomal RNA [K01981]
* 141305864: 5S ribosomal RNA [K01981]
* 141305865: 5S ribosomal RNA [K01981]
* 141305866: 5S ribosomal RNA [K01981]
* 141305867: 5S ribosomal RNA [K01981]
* 141305868: 5S ribosomal RNA [K01981]

The pathway described above: Ribosome - Garra rufa (doctor fish)
KEGG pathway grf03010
